Clusters of the STRING functional association network
Organism: Juglans regia
Each line gives the genes, then the name.

LOC108997927, LOC109004924, LOC109018798, LOC109019869, LOC109021127 -> Mixed, incl. AP endonuclease 1, and Protein kinase
LOC108981531, LOC108985823, LOC108988360, LOC108989995, LOC108990467, LOC108990830, LOC108996391, LOC108996914, LOC108997439, LOC108999267, LOC109004451, LOC109010223, LOC109010580, LOC109010850, LOC109010960, LOC109011291, LOC109011396, LOC109012875, LOC109019442 -> Mixed, incl. Response to carbon dioxide, and Voltage-dependent anion channel
LOC108990467, LOC108990830, LOC108996391, LOC108997439, LOC109004451, LOC109010223, LOC109010850, LOC109010960, LOC109012875, LOC109019442 -> Response to carbon dioxide, and Voltage-dependent anion channel
LOC108990830, LOC108997439, LOC109010223, LOC109010850, LOC109012875 -> S-type anion channel, and Cellular response to carbon dioxide
LOC108981531, LOC108985823, LOC108988360, LOC108989995, LOC109011396 -> Palmitoyltransferase, DHHC domain, and Leucine Rich repeats (2 copies)
LOC108979398, LOC108981975, LOC108984126, LOC108986564, LOC108986641, LOC108988352, LOC108988490, LOC108989244, LOC108989559, LOC108991277, LOC108991458, LOC108992365, LOC108993390, LOC108994184, LOC108994283, LOC108994796, LOC108995145, LOC108995272, LOC108996294, LOC108998165, LOC108999082, LOC108999883, LOC109002745, LOC109003005, LOC109005629, LOC109007371, LOC109007372, LOC109008256, LOC109008802, LOC109008828, LOC109010074, LOC109013230, LOC109013346, LOC109013668, LOC109014197, LOC109014516, LOC109014541, LOC109015225, LOC109015249, LOC109017245, LOC109017423, LOC109017935, LOC109018581, LOC109018702, LOC109019772, LOC109019972, LOC109020053, LOC109020270, LOC109020890, LOC109021448 -> Mixed, incl. Peptidyl-threonine dephosphorylation, and Phosphorylase superfamily
LOC108979398, LOC108984126, LOC108986564, LOC108988352, LOC108989244, LOC108989559, LOC108992365, LOC108993390, LOC108994283, LOC108994796, LOC108995145, LOC108996294, LOC108999082, LOC108999883, LOC109003005, LOC109007371, LOC109007372, LOC109008802, LOC109010074, LOC109013346, LOC109014197, LOC109014516, LOC109015249, LOC109017245, LOC109017423, LOC109017935, LOC109019772, LOC109019972, LOC109020890 -> Phosphorylase superfamily, and Peptidyl-threonine dephosphorylation
LOC108986564, LOC108988352, LOC108989244, LOC108989559, LOC108992365, LOC108993390, LOC108994283, LOC108995145, LOC108996294, LOC108999082, LOC108999883, LOC109003005, LOC109007371, LOC109007372, LOC109008802, LOC109010074, LOC109013346, LOC109014516, LOC109017423, LOC109019772, LOC109019972, LOC109020890 -> Phosphorylase superfamily, and Peptidyl-threonine dephosphorylation
LOC108986564, LOC108988352, LOC108989559, LOC108994283, LOC108999082, LOC108999883, LOC109010074, LOC109013346, LOC109014516, LOC109017423, LOC109019972, LOC109020890 -> Mixed, incl. Phosphorylase superfamily, and Thermospermine synthase activity
LOC108994283, LOC108999082, LOC108999883, LOC109013346, LOC109017423, LOC109020890 -> Thermospermine synthase activity, and Phosphorylase superfamily
LOC108989244, LOC108992365, LOC108995145, LOC109003005, LOC109007372, LOC109019772 -> Nucleoside phosphorylase domain, and Peptidyl-threonine dephosphorylation
LOC108981975, LOC108986641, LOC108988490, LOC108991277, LOC108991458, LOC108994184, LOC108995272, LOC108998165, LOC109002745, LOC109005629, LOC109008256, LOC109008828, LOC109013230, LOC109013668, LOC109014541, LOC109015225, LOC109018581, LOC109018702, LOC109020053, LOC109020270, LOC109021448 -> Mixed, incl. CDCA7/CDA7L, and Sigma factor PP2C-like phosphatases
LOC108986641, LOC108994184, LOC108995272, LOC109002745, LOC109008256, LOC109013230, LOC109013668, LOC109015225, LOC109018702, LOC109020053, LOC109020270 -> CDCA7/CDA7L, and Sigma factor PP2C-like phosphatases
LOC108986641, LOC108994184, LOC109013230, LOC109015225, LOC109020270 -> Protein phosphatase 2C family, and Protein serine/threonine/tyrosine kinase activity
LOC108981975, LOC108988490, LOC108991277, LOC108991458, LOC108998165, LOC109005629, LOC109008828, LOC109014541, LOC109018581, LOC109021448 -> Peptidyl-threonine dephosphorylation, and Protein serine/threonine/tyrosine kinase activity
LOC108981975, LOC108991277, LOC109008828, LOC109014541, LOC109021448 -> Serine/threonine phosphatases, family 2C, catalytic domain, and Peptidyl-threonine dephosphorylation
LOC108979078, LOC108985399, LOC108993823, LOC108994054, LOC108995784, LOC108995902, LOC108999174, LOC109002785, LOC109009574, LOC109010304, LOC109010802, LOC109012907, LOC109018253 -> Mixed, incl. Telomere cap complex, and Centromere protein O
LOC108979078, LOC108993823, LOC108995902, LOC109002785, LOC109009574, LOC109012907 -> Mixed, incl. Centromere protein O, and Regulation of NF-kappa B signaling
LOC108982307, LOC108987650, LOC108988961, LOC108989055, LOC108991150, LOC108991488, LOC108998531, LOC108998820, LOC109003487, LOC109007623, LOC109007933, LOC109008473, LOC109011952 -> Mixed, incl. Peptidyl-threonine dephosphorylation, and Peroxidase, active site
LOC108982307, LOC108989055, LOC108991150, LOC108998531, LOC108998820, LOC109003487 -> Mixed, incl. Peptidyl-threonine dephosphorylation, and Peroxidase, active site
LOC108986281, LOC108988993, LOC108990016, LOC108992772, LOC109014340 -> Peptidyl-threonine dephosphorylation, and Glycosyl transferase, family 8
LOC108979454, LOC108985294, LOC108993582, LOC108996017, LOC109003922, LOC109003920, LOC109013544, LOC109017336, LOC109018013, LOC109021955 -> Mixed, incl. 16S rRNA methyltransferase RsmB/F, and High mobility group protein HMGB, plant
LOC108979454, LOC108993582, LOC108996017, LOC109018013, LOC109021955 -> High mobility group protein HMGB, plant, and Modified RING finger domain
LOC108982481, LOC108983171, LOC108990883, LOC108991141, LOC108993064, LOC108996347, LOC108998194, LOC108998826, LOC109002247, LOC109003773, LOC109004201, LOC109006421, LOC109007399, LOC109009330, LOC109010628, LOC109013200, LOC109016639 -> Mixed, incl. Oxidative phosphorylation uncoupler activity, and Alternative oxidase
LOC108982481, LOC108983171, LOC108991141, LOC108996347, LOC108998194, LOC108998826, LOC109004201, LOC109009330, LOC109013200, LOC109016639 -> Mixed, incl. Receptor-like cytosolic serine/threonine-protein kinase RBK1/2/STUNTED, and Oxidative phosphorylation uncoupler activity
LOC108991141, LOC108998194, LOC109009330, LOC109013200, LOC109016639 -> Receptor-like cytosolic serine/threonine-protein kinase RBK1/2/STUNTED, and Mitochondrial mRNA modification
LOC108990883, LOC108993064, LOC109003773, LOC109006421, LOC109007399, LOC109010628 -> Alternative oxidase, and Oxidative phosphorylation uncoupler activity
LOC108979642, LOC108980111, LOC108985142, LOC108986804, LOC108987462, LOC108988298, LOC108989811, LOC108991918, LOC108998577, LOC108999078, LOC109000950, LOC109007109, LOC109009081, LOC109014504, LOC109020441, LOC109020893 -> Mostly uncharacterized, incl. SnoaL-like domain, and Suppressor of white apricot
LOC108986804, LOC108989811, LOC108991918, LOC108999078, LOC109020441 -> Mixed, incl. XMP 5-nucleosidase activity, and CBS domain-containing protein CBSX3, CBS domain
LOC108981003, LOC108989735, LOC109000740, LOC109008956, LOC109021458 -> Mixed, incl. Rrp15p, and Mak16 protein
LOC108979642, LOC108987462, LOC108988298, LOC109009081, LOC109020893 -> Suppressor of white apricot, and Ubiquitin protein ligase binding
LOC108979225, LOC108979507, LOC108981434, LOC108982989, LOC108983093, LOC108983725, LOC108983862, LOC108983865, LOC108984589, LOC108984600, LOC108985916, LOC108986208, LOC108986290, LOC108987681, LOC108988353, LOC108988945, LOC108990010, LOC108991703, LOC108991849, LOC108992410, LOC108992717, LOC108993877, LOC108995328, LOC108995609, LOC108995669, LOC108997543, LOC108997551, LOC108998311, LOC108998332, LOC108998337, LOC108999720, LOC108999909, LOC109000144, LOC109002405, LOC109004624, LOC109005060, LOC109005063, LOC109012008, LOC109012579, LOC109013345, LOC109016565, LOC109019688, LOC109019957, LOC109020178, LOC109020177, LOC109020862, LOC109020980, LOC109022134 -> Mixed, incl. Cell adhesion molecule binding, and STAR protein, homodimerisation region
LOC108979225, LOC108981434, LOC108983093, LOC108983725, LOC108983862, LOC108983865, LOC108984589, LOC108984600, LOC108985916, LOC108986208, LOC108986290, LOC108987681, LOC108988945, LOC108990010, LOC108991703, LOC108991849, LOC108992410, LOC108992717, LOC108993877, LOC108995328, LOC108995609, LOC108995669, LOC108997543, LOC108997551, LOC108998311, LOC108998332, LOC108998337, LOC108999720, LOC109000144, LOC109002405, LOC109004624, LOC109005060, LOC109005063, LOC109012008, LOC109012579, LOC109016565, LOC109019688, LOC109019957, LOC109020178, LOC109020177, LOC109020862, LOC109020980, LOC109022134 -> Mixed, incl. Cell-matrix adhesion, and STAR protein, homodimerisation region
LOC108979225, LOC108983093, LOC108983862, LOC108983865, LOC108984589, LOC108991703, LOC108991849, LOC108992410, LOC108992717, LOC108995328, LOC108995609, LOC108997543, LOC108997551, LOC108998332, LOC108999720, LOC109000144, LOC109005060, LOC109012008, LOC109019957, LOC109020178, LOC109020980, LOC109022134 -> Mixed, incl. Cell-matrix adhesion, and Protein DA1
LOC108979225, LOC108983862, LOC108983865, LOC108984589, LOC108991703, LOC108991849, LOC108992410, LOC108995328, LOC108997543, LOC108997551, LOC109000144, LOC109005060, LOC109012008, LOC109019957, LOC109020980, LOC109022134 -> Cell-matrix adhesion, and Protein DA1
LOC108981434, LOC108983725, LOC108984600, LOC108985916, LOC108986290, LOC108987681, LOC108988945, LOC108990010, LOC108993877, LOC108995669, LOC108998311, LOC108998337, LOC109002405, LOC109005063, LOC109012579, LOC109016565, LOC109019688, LOC109020177, LOC109020862 -> Mixed, incl. STAR protein, homodimerisation region, and Inositol polyphosphate 5-phosphatase, plant
LOC108981434, LOC108986290, LOC108987681, LOC108988945, LOC108990010, LOC108993877, LOC108998337, LOC109002405, LOC109016565, LOC109020177, LOC109020862 -> STAR protein, homodimerisation region, and Blue (type 1) copper protein, binding site
LOC108981434, LOC108987681, LOC108990010, LOC109002405, LOC109016565 -> STAR protein, homodimerisation region, and Regulation of RNA splicing
LOC108984600, LOC108985916, LOC108995669, LOC108998311, LOC109005063, LOC109012579 -> Mixed, incl. Inositol polyphosphate 5-phosphatase, plant, and STAR protein, homodimerisation region
LOC108979507, LOC108982989, LOC108988353, LOC108999909, LOC109013345 -> Peptidyl-tRNA hydrolase PTH2, and Probable metalloprotease EGY1-like
